Urea cycle in Vombatus ursinus

Class: Nitrogen metabolism. Proteins placed by automatic annotation (unreviewed entries).

Sub-pathway: L-citrulline from L-ornithine and carbamoyl phosphate
Step 1 of 1: ornithine carbamoyltransferase (EC 2.1.3.3). Genes: OTC (A0A4X2JVR8)
  carbamoyl phosphate + L-ornithine = L-citrulline + phosphate + H(+) [RHEA:19513]

Sub-pathway: (N(omega)-L-arginino)succinate from L-aspartate and L-citrulline
Step 1 of 1: argininosuccinate synthase (EC 6.3.4.5). Genes: ASS1 (A0A4X2L4U2)
  L-citrulline + L-aspartate + ATP = 2-(N(omega)-L-arginino)succinate + AMP + diphosphate + H(+) [RHEA:10932]

Sub-pathway: L-arginine and fumarate from (N(omega)-L-arginino)succinate
Step 1 of 1: argininosuccinate lyase (EC 4.3.2.1). Genes: ASL (A0A4X2K5M0)
  2-(N(omega)-L-arginino)succinate = fumarate + L-arginine [RHEA:24020]

Sub-pathway: L-ornithine and urea from L-arginine
Step 1 of 1: arginase (EC 3.5.3.1). Genes: ARG2 (A0A4X2LYE4), ARG1 (A0A4X2M8E7)
  L-arginine + H2O = urea + L-ornithine [RHEA:20569]
